Siroheme biosynthesis in Paraburkholderia lycopersici

Class: Porphyrin-containing compound metabolism. Proteins placed by automatic annotation (unreviewed entries).

Other members. Genes: SAMN05421548_109104 (A0A1G6NMU3), SAMN05421548_12857 (A0A1G6YPY1)
